Organism: Sclerotinia borealis F-4128. Proteins placed by automatic annotation (unreviewed entries).

Member: ribonucleoside-diphosphate reductase (EC 1.17.4.1). Genes: SBOR_8720 (W9C7N9)
  a 2'-deoxyribonucleoside 5'-diphosphate + [thioredoxin]-disulfide + H2O = a ribonucleoside 5'-diphosphate + [thioredoxin]-dithiol [RHEA:23252]

Pathway: DNA replication (genetic information processing) in Sclerotinia borealis F-4128.
